Chorismate biosynthesis in Skermanella aerolata

Class: Metabolic intermediate biosynthesis. Proteins placed by automatic annotation (unreviewed entries).

Sub-pathway: chorismate from D-erythrose 4-phosphate and phosphoenolpyruvate
Step 2 of 7: 3-dehydroquinate synthase (EC 4.2.3.4). Genes: aroB (SAE02_12860, A0A512DKZ3)
  7-phospho-2-dehydro-3-deoxy-D-arabino-heptonate = 3-dehydroquinate + phosphate [RHEA:21968]
Step 3 of 7: 3-dehydroquinate dehydratase (EC 4.2.1.10). Genes: aroQ (SAE02_06440, A0A512DJ47), aroQ2 (SAE02_72470, A0A512E2Y9)
  3-dehydroquinate = 3-dehydroshikimate + H2O [RHEA:21096]
Step 4 of 7: shikimate dehydrogenase (NADP(+)) (EC 1.1.1.25). Genes: aroE_1 (SAE02_23460, A0A512DP05), aroE_2 (SAE02_72460, A0A512E303)
  shikimate + NADP(+) = 3-dehydroshikimate + NADPH + H(+) [RHEA:17737]
Step 5 of 7: shikimate kinase (EC 2.7.1.71). Genes: aroK (SAE02_12870, A0A512DKZ6)
  shikimate + ATP = 3-phosphoshikimate + ADP + H(+) [RHEA:13121]
Step 6 of 7: 3-phosphoshikimate 1-carboxyvinyltransferase (EC 2.5.1.19). Genes: aroA (SAE02_68700, A0A512E1Y4)
  3-phosphoshikimate + phosphoenolpyruvate = 5-O-(1-carboxyvinyl)-3-phosphoshikimate + phosphate [RHEA:21256]
Step 7 of 7: chorismate synthase (EC 4.2.3.5). Genes: aroC (SAE02_11350, A0A512DKI7)
  5-O-(1-carboxyvinyl)-3-phosphoshikimate = chorismate + phosphate [RHEA:21020]
